EMBL GEMs Sodalis praecaptivus HS1: Sulfur metabolism
Organism: Sodalis praecaptivus HS1
4 reactions and 5 genes.
The model file names no subsystems; reactions are grouped by the subsystem or pathway that their identifiers have in BiGG, VMH, KEGG or MetaCyc, so a group may be only a fragment of its pathway.

reaction | equation | compartment | EC | gene rule | PMID
FMNH2 dependent monooxygenase | Reduced FMN + O2 + Taurine → Aminoacetaldehyde + FMN + H+ + H2O + Sulfite | cytosol | - | WP_025421770.1 | -
Aminoacetaldehyde oxidation | Aminoacetaldehyde + H2O + Nicotinamide adenine dinucleotide → Glycine + 2 H+ + Nicotinamide adenine dinucleotide - reduced | cytosol | - | WP_025420374.1 or WP_025421143.1 | -
Sulfite reductase (NADPH2) | 5 H+ + 3 Nicotinamide adenine dinucleotide phosphate - reduced + Sulfite → 3 H2O + Hydrogen sulfide + 3 Nicotinamide adenine dinucleotide phosphate | cytosol | 1.8.1.2 | WP_025423386.1 and WP_025423387.1 | -
Thiosulfate Reductase | 2 Reduced glutathione + Thiosulfate ⇌ Oxidized glutathione + Hydrogen sulfide + Sulfite | cytosol | 2.8.1.3 | - | -